A KEGG organism pathway
Organism: Glaciimonas sp. PAMC28666 (Prokaryotes > Bacteria > Betaproteobacteria > Glaciimonas)
Genes are placed on KEGG's reference pathway by orthology. The organism may not use every step.

Reaction sequence 1:
(1) Phosphatidate => CDP-diacylglycerol. CTP + Phosphatidate <=> Diphosphate + CDP-diacylglycerol (R01799, EC 2.7.7.41). Catalysed by phosphatidate cytidylyltransferase: JQN73_17940.
(2) CDP-diacylglycerol => Phosphatidylserine. CDP-diacylglycerol + L-Serine <=> CMP + Phosphatidylserine (R01800, EC 2.7.8.8). Catalysed by CDP-diacylglycerol---serine O-phosphatidyltransferase: pssA (JQN73_15575).
(3) Phosphatidylserine => Phosphatidylethanolamine. Phosphatidylserine <=> Phosphatidylethanolamine + CO2 (R02055, EC 4.1.1.65). Catalysed by phosphatidylserine decarboxylase: JQN73_15570.

Further reactions:
- 1,2-Diacyl-sn-glycerol => Phosphatidate. ATP + 1,2-Diacyl-sn-glycerol <=> ADP + Phosphatidate (R02240, EC 2.7.1.107). Catalysed by diacylglycerol kinase (ATP): JQN73_17290.
- sn-Glycero-3-phosphocholine => sn-Glycerol 3-phosphate + Choline. sn-Glycero-3-phosphocholine + H2O <=> Choline + sn-Glycerol 3-phosphate (R01030, EC 3.1.4.46). Catalysed by glycerophosphoryl diester phosphodiesterase: ugpQ (JQN73_04235), JQN73_09380.
- sn-Glycerol 3-phosphate <=> Glycerone phosphate. sn-Glycerol 3-phosphate + NAD+ <=> Glycerone phosphate + NADH + H+ (R00842, EC 1.1.1.94). Catalysed by glycerol-3-phosphate dehydrogenase (NAD(P)+): JQN73_07115.
- 1-Acyl-sn-glycerol 3-phosphate => Phosphatidate. Phosphatidate + CoA <=> 1-Acyl-sn-glycerol 3-phosphate + Acyl-CoA (R02241, EC 2.3.1.51). Catalysed by 1-acyl-sn-glycerol-3-phosphate acyltransferase: JQN73_12340, JQN73_13360.
- sn-Glycerol 3-phosphate <=> Glycerone phosphate. sn-Glycerol 3-phosphate + NADP+ <=> Glycerone phosphate + NADPH + H+ (R00844, EC 1.1.1.94). Catalysed by glycerol-3-phosphate dehydrogenase (NAD(P)+): JQN73_07115.
- sn-Glycerol 3-phosphate <=> Glycerone phosphate. sn-Glycerol 3-phosphate + FAD <=> Glycerone phosphate + FADH2 (R00848, EC 1.1.5.3). Catalysed by glycerol-3-phosphate dehydrogenase: glpD (JQN73_12035).
- sn-Glycerol 3-phosphate => 1-Acyl-sn-glycerol 3-phosphate. Acyl phosphate + sn-Glycerol 3-phosphate <=> 1-Acyl-sn-glycerol 3-phosphate + Orthophosphate (R12241, EC 2.3.1.275). Catalysed by acyl phosphate:glycerol-3-phosphate acyltransferase: plsY (JQN73_13610).
- Ethanolamine <=> Acetaldehyde. Ethanolamine <=> Acetaldehyde + Ammonia (R00749, EC 4.3.1.7). Catalysed by ethanolamine ammonia-lyase large subunit: JQN73_04675; ethanolamine ammonia-lyase small subunit: eutC (JQN73_04680).
- sn-Glycero-3-phosphoethanolamine => Ethanolamine + sn-Glycerol 3-phosphate. sn-Glycero-3-phosphoethanolamine + H2O <=> Ethanolamine + sn-Glycerol 3-phosphate (R01470, EC 3.1.4.46). Catalysed by glycerophosphoryl diester phosphodiesterase: ugpQ, JQN73_09380.
- CDP-diacylglycerol => Phosphatidylglycerophosphate. CDP-diacylglycerol + sn-Glycerol 3-phosphate <=> CMP + Phosphatidylglycerophosphate (R01801, EC 2.7.8.5). Catalysed by CDP-diacylglycerol---glycerol-3-phosphate 3-phosphatidyltransferase: pgsA (JQN73_03380).
- Phosphatidylglycerophosphate => Phosphatidylglycerol. Phosphatidylglycerophosphate + H2O <=> Phosphatidylglycerol + Orthophosphate (R02029, EC 3.1.3.27). Catalysed by phosphatidylglycerophosphatase A: JQN73_05300.
- CDP-diacylglycerol + Phosphatidylglycerol => Cardiolipin. Phosphatidylglycerol + CDP-diacylglycerol <=> Cardiolipin + CMP (R02030, EC 2.7.8.41). Catalysed by cardiolipin synthase (CMP-forming): pgsA.
- Phosphatidylglycerol => Cardiolipin. 2 Phosphatidylglycerol <=> Cardiolipin + Glycerol (R07390, EC 2.7.8.-). Catalysed by cardiolipin synthase A/B: clsB (JQN73_11220), cls (JQN73_20545), cls (JQN73_00020).

Compounds on the reference map, across all species:
Acyl-CoA; L-Serine; Acetaldehyde; sn-Glycerol 3-phosphate; Glycerone phosphate; Choline; Phosphatidylcholine; Ethanolamine; CDP-diacylglycerol; CDP-choline; Phosphatidylglycerol; Ethanolamine phosphate; Phosphatidylethanolamine; Phosphatidate; CDP-glycerol; CDP-ethanolamine; Choline phosphate; sn-Glycerol 1-phosphate; 1,2-Diacyl-sn-glycerol; sn-Glycero-3-phosphocholine; 1-Acyl-sn-glycerol 3-phosphate; 1-Phosphatidyl-D-myo-inositol; N-Methylethanolamine phosphate; sn-Glycero-3-phosphoethanolamine; Phosphatidyl-N-methylethanolamine; Acetylcholine; Phosphatidylserine; Acylglycerone phosphate; 1-Acylglycerophosphoinositol; L-Serine-phosphoethanolamine; Phosphatidylglycerophosphate; 2-Acyl-sn-glycerol 3-phosphate; 1-Acyl-sn-glycero-3-phosphocholine; 2-Acyl-sn-glycero-3-phosphocholine; Phosphatidyl-N-dimethylethanolamine; 1-Acyl-sn-glycero-3-phosphoethanolamine; 3-(O-Geranylgeranyl)-sn-glycerol 1-phosphate; 2,3-Bis-(O-geranylgeranyl)-sn-glycerol 1-phosphate; 2-Acyl-sn-glycero-3-phosphoethanolamine; 2-Acyl-sn-glycero-3-phosphoserine; Aminoacyl-phosphatidylglycerol; Cardiolipin; Triethanolamine; Diethanolamine; Phosphodimethylethanolamine; CDP-2,3-bis-(O-geranylgeranyl)-sn-glycerol; 1-Acyl-sn-glycero-3-phosphoserine; 1-Acyl-sn-glycero-3-phosphoglycerol; Monolysocardiolipin; Diacylglycerylhomoserine; Diacylglyceryl-N,N,N-trimethylhomoserine; 2,3-Bis-(O-geranylgeranyl)-sn-glycero-1-phospho-L-serine; 2,3-Bis-(O-phytanyl)-sn-glycerol 1-phosphate; Heptaprenylglyceryl phosphate; Heptaprenylglycerol; Diacetylheptaprenylglycerol

The pathway described above: Glycerophospholipid metabolism - Glaciimonas sp. PAMC28666
KEGG pathway glc00564
Class: Metabolism > Lipid metabolism

Modules complete in this genome:
- Phosphatidylethanolamine (PE) biosynthesis, PA => PS => PE (M00093)

Related pathways:
- Glycolysis / Gluconeogenesis; Glycine, serine and threonine metabolism; Glycerolipid metabolism; Inositol phosphate metabolism; Pyruvate metabolism
